Pathway: GnRH signaling pathway - Hemicordylus capensis (graceful crag lizard)
KEGG pathway hcg04912
Organism: Hemicordylus capensis (graceful crag lizard) (Eukaryotes > Animals > Reptiles > Squamata)
The steps and any description are KEGG's general ones. This genome's genes are matched to them by orthology.
Class: Organismal Systems > Endocrine system

Interactions and regulation (reference wiring, genes placed by orthology)
GNAS activates ADCY1 group (ADCY1, ADCY2, ADCY3, ADCY4, ADCY5, ADCY6, ADCY7, ADCY8, ADCY9).
ADCY1 group is linked to PRKACB/PRKACA via 3',5'-Cyclic AMP.
PRKACB/PRKACA activates ATF4 by phosphorylation.
GNA11/128347638 [GNAQ] activates PLCB3 group (PLCB3, PLCB2, PLCB4, PLCB1).
PLCB3 group is linked to ITPR1/ITPR2/ITPR3 via D-myo-Inositol 1,4,5-trisphosphate.
PLCB3 group is linked to PRKCA/PRKCB/PRKCD via Diacylglycerol.
ITPR1/ITPR2/ITPR3 is linked to CALM3 group (CALM3, CALML4, CALML6, CALM1, CALM2, 128337100 [CALM]) via Calcium cation.
CALM3 group activates CAMK2D group (CAMK2D, CAMK2B, CAMK2A, CAMK2G).
PRKCA/PRKCB/PRKCD acts indirectly on MAP3K1 group (MAP3K1, MAP3K2, MAP3K3, MAP3K4, 128331714 [MAP3K3]), MAPK7, PLA2G4A group (PLA2G4A, PLA2G4F, 128328891 [PLA2G4], 128328892 [PLA2G4], 128331637 [PLA2G4], 128335058 [PLA2G4], 128339324 [PLA2G4], 128339361 [PLA2G4], 128339410 [PLA2G4], 128340804 [PLA2G4], 128340805 [PLA2G4], 128340806 [PLA2G4], 128352414 [PLA2G4], 128352626 [PLA2G4]), PLD2/PLD1, SRC, PTK2B and MMP14.
PRKCA/PRKCB/PRKCD activates RAF1 by phosphorylation.
MAP3K1 group activates MAP2K3/MAP2K6 by phosphorylation.
MAP2K3/MAP2K6 activates MAPK13 group (MAPK13, MAPK14, MAPK11, MAPK12) by phosphorylation.
MMP14 binds MMP2.
MMP2 activates HBEGF.
HBEGF activates EGFR.
EGFR activates GRB2.
GRB2 activates SOS1/SOS2.
SOS1/SOS2 activates HRAS group (HRAS, KRAS, NRAS, 128330371 [KRAS]).
HRAS group activates RAF1.
RAF1 activates MAP2K1/MAP2K2 by phosphorylation.
MAP2K1/MAP2K2 activates MAPK3/MAPK1 by phosphorylation.
MAPK3/MAPK1 activates ELK1 and EGR1 by phosphorylation.
SRC acts indirectly on CDC42.
SRC activates EGFR by phosphorylation.
SRC indirectly activates HRAS group.
CDC42 acts indirectly on MAP3K1.
MAP3K1 activates MAP2K4/MAP2K7 by phosphorylation.
MAP2K4/MAP2K7 activates MAPK10/MAPK9/MAPK8 by phosphorylation.
MAPK10/MAPK9/MAPK8 activates JUN by phosphorylation.

Genes
PLD2 (128329042): phospholipase D2 isoform X1 [K01115; EC 3.1.4.4]
PLD1 (128350127): phospholipase D1 isoform X1 [K01115; EC 3.1.4.4]
MMP2 (128334544): 72 kDa type IV collagenase [K01398; EC 3.4.24.24]
CALM3 (128333013): calmodulin-3 [K02183]
CALML4 (128335101): calmodulin-like protein 4 [K02183]
128337100: calmodulin-1 [K02183]
CALML6 (128338604): calmodulin-like protein 6 [K02183]
CALM1 (128344257): calmodulin-1 [K02183]
CALM2 (128352405): calmodulin-2 isoform X1 [K02183]
PRKCA (128345840): protein kinase C alpha type isoform X1 [K02677; EC 2.7.11.13]
HRAS (128340461): GTPase HRas isoform X1 [K02833]
SOS1 (128322195): son of sevenless homolog 1 [K03099]
SOS2 (128323793): son of sevenless homolog 2 [K03099]
PRKACB (128322263): cAMP-dependent protein kinase catalytic subunit beta isoform X1 [K04345; EC 2.7.11.11]
PRKACA (128344132): cAMP-dependent protein kinase catalytic subunit alpha isoform X1 [K04345; EC 2.7.11.11]
EGFR (128329427): epidermal growth factor receptor isoform X1 [K04361; EC 2.7.10.1]
GRB2 (128345559): growth factor receptor-bound protein 2 isoform X1 [K04364]
RAF1 (128346700): RAF proto-oncogene serine/threonine-protein kinase isoform X1 [K04366; EC 2.7.11.1]
MAP2K1 (128334828): dual specificity mitogen-activated protein kinase kinase 1 isoform X1 [K04368; EC 2.7.12.2]
MAP2K2 (128346136): dual specificity mitogen-activated protein kinase kinase 2 isoform X1 [K04369; EC 2.7.12.2]
MAPK3 (128332006): mitogen-activated protein kinase 3 isoform X1 [K04371; EC 2.7.11.24]
MAPK1 (128337970): mitogen-activated protein kinase 1 [K04371; EC 2.7.11.24]
ATF4 (128326359): cyclic AMP-dependent transcription factor ATF-4 [K04374]
ELK1 (128342121): ETS domain-containing protein Elk-1 isoform X1 [K04375]
CDC42 (128338410): cell division control protein 42 homolog isoform X1 [K04393]
MAP3K1 (128346246): mitogen-activated protein kinase kinase kinase 1 isoform X1 [K04416; EC 2.7.11.25]
MAP3K2 (128345545): mitogen-activated protein kinase kinase kinase 2 isoform X1 [K04420; EC 2.7.11.25]
128331714: mitogen-activated protein kinase kinase kinase 3-like [K04421; EC 2.7.11.25]
MAP3K3 (128332060): mitogen-activated protein kinase kinase kinase 3 [K04421; EC 2.7.11.25]
MAP3K4 (128344573): mitogen-activated protein kinase kinase kinase 4 isoform X1 [K04428; EC 2.7.11.25]
MAP2K4 (128341738): dual specificity mitogen-activated protein kinase kinase 4 isoform X1 [K04430; EC 2.7.12.2]
MAP2K7 (128345198): dual specificity mitogen-activated protein kinase kinase 7 isoform X1 [K04431; EC 2.7.12.2]
MAP2K3 (128336632): dual specificity mitogen-activated protein kinase kinase 3 isoform X1 [K04432; EC 2.7.12.2]
MAP2K6 (128345438): dual specificity mitogen-activated protein kinase kinase 6 isoform X1 [K04433; EC 2.7.12.2]
MAPK10 (128326605): mitogen-activated protein kinase 10 isoform X1 [K04440; EC 2.7.11.24]
MAPK9 (128343472): mitogen-activated protein kinase 9 isoform X1 [K04440; EC 2.7.11.24]
MAPK8 (128349526): mitogen-activated protein kinase 8 isoform X1 [K04440; EC 2.7.11.24]
MAPK13 (128324264): mitogen-activated protein kinase 13 isoform X1 [K04441; EC 2.7.11.24]
MAPK14 (128324265): mitogen-activated protein kinase 14 isoform X1 [K04441; EC 2.7.11.24]
MAPK11 (128327546): mitogen-activated protein kinase 11 isoform X1 [K04441; EC 2.7.11.24]
MAPK12 (128327605): mitogen-activated protein kinase 12 isoform X1 [K04441; EC 2.7.11.24]
JUN (128324617): transcription factor Jun [K04448]
MAPK7 (128329763): mitogen-activated protein kinase 7 isoform X1 [K04464; EC 2.7.11.24]
CAMK2D (128325843): calcium/calmodulin-dependent protein kinase type II subunit delta isoform X1 [K04515; EC 2.7.11.17]
CAMK2B (128333622): calcium/calmodulin-dependent protein kinase type II subunit beta isoform X1 [K04515; EC 2.7.11.17]
CAMK2A (128342498): calcium/calmodulin-dependent protein kinase type II subunit alpha isoform X1 [K04515; EC 2.7.11.17]
CAMK2G (128351305): calcium/calmodulin-dependent protein kinase type II subunit gamma isoform X1 [K04515; EC 2.7.11.17]
GNAS (128322605): guanine nucleotide-binding protein G(s) subunit alpha isoform X1 [K04632]
128347638: guanine nucleotide-binding protein G(q) subunit alpha isoform X1 [K04634]
GNA11 (128344392): guanine nucleotide-binding protein subunit alpha-11 [K04635]
CACNA1C (128326984): voltage-dependent L-type calcium channel subunit alpha-1C isoform X1 [K04850]
CACNA1D (128342176): voltage-dependent L-type calcium channel subunit alpha-1D isoform X1 [K04851]
CACNA1F (128343579): voltage-dependent L-type calcium channel subunit alpha-1F isoform X1 [K04853]
CACNA1S (128323424): voltage-dependent L-type calcium channel subunit alpha-1S isoform X1 [K04857]
ITPR1 (128345171): inositol 1,4,5-trisphosphate receptor type 1 isoform X1 [K04958]
ITPR2 (128326332): inositol 1,4,5-trisphosphate receptor type 2 isoform X1 [K04959]
ITPR3 (128323350): inositol 1,4,5-trisphosphate receptor type 3 isoform X1 [K04960]
FSHB (128340142): follitropin subunit beta [K05250]
128327735: gonadotropin-releasing hormone [K05252]
GNRH1 (128333544): gonadotropin-releasing hormone [K05252]
SRC (128323716): proto-oncogene tyrosine-protein kinase Src isoform X1 [K05704; EC 2.7.10.2]
PLCB3 (128337188): 1-phosphatidylinositol 4,5-bisphosphate phosphodiesterase beta-3 isoform X1 [K05858; EC 3.1.4.11]
PLCB2 (128339357): 1-phosphatidylinositol 4,5-bisphosphate phosphodiesterase beta-2 isoform X1 [K05858; EC 3.1.4.11]
PLCB4 (128340056): 1-phosphatidylinositol 4,5-bisphosphate phosphodiesterase beta-4 isoform X1 [K05858; EC 3.1.4.11]
PLCB1 (128340057): 1-phosphatidylinositol 4,5-bisphosphate phosphodiesterase beta-1 isoform X1 [K05858; EC 3.1.4.11]
PTK2B (128324699): protein-tyrosine kinase 2-beta isoform X1 [K05871; EC 2.7.10.2]
PRKCD (128347886): protein kinase C delta type isoform X1 [K06068; EC 2.7.11.13]
MMP14 (128329770): matrix metalloproteinase-14 [K07763; EC 3.4.24.80]
KRAS (128325732): GTPase KRas isoform X1 [K07827]
128330371: GTPase HRas-like isoform X1 [K07827]
NRAS (128324461): GTPase NRas [K07828]
ADCY1 (128329145): adenylate cyclase type 1 [K08041; EC 4.6.1.1]
ADCY2 (128322473): adenylate cyclase type 2 isoform X1 [K08042; EC 4.6.1.1]
ADCY3 (128324563): adenylate cyclase type 3 isoform X1 [K08043; EC 4.6.1.1]
ADCY4 (128331787): adenylate cyclase type 4 isoform X1 [K08044; EC 4.6.1.1]
ADCY5 (128322736): adenylate cyclase type 5 isoform X1 [K08045; EC 4.6.1.1]
ADCY6 (128347937): adenylate cyclase type 6 [K08046; EC 4.6.1.1]
ADCY7 (128334274): adenylate cyclase type 7 isoform X1 [K08047; EC 4.6.1.1]
ADCY8 (128322803): adenylate cyclase type 8 isoform X1 [K08048; EC 4.6.1.1]
ADCY9 (128336385): adenylate cyclase type 9 isoform X1 [K08049; EC 4.6.1.1]
128331309: lutropin subunit beta [K08521]
CGA (128341124): glycoprotein hormones alpha chain [K08522]
HBEGF (128352926): heparin-binding EGF-like growth factor [K08523]
EGR1 (128345610): early growth response protein 1 [K09203]
PLA2G4A (128324003): cytosolic phospholipase A2 isoform X1 [K16342; EC 3.1.1.4]
128328891: cytosolic phospholipase A2 gamma-like [K16342; EC 3.1.1.4]
128328892: cytosolic phospholipase A2 gamma-like isoform X1 [K16342; EC 3.1.1.4]
128331637: cytosolic phospholipase A2 gamma-like [K16342; EC 3.1.1.4]
PLA2G4F (128332070): cytosolic phospholipase A2 zeta isoform X1 [K16342; EC 3.1.1.4]
128335058: cytosolic phospholipase A2 delta-like [K16342; EC 3.1.1.4]
128339324: cytosolic phospholipase A2 delta-like isoform X1 [K16342; EC 3.1.1.4]
128339361: cytosolic phospholipase A2 epsilon-like [K16342; EC 3.1.1.4]
128339410: cytosolic phospholipase A2 epsilon-like isoform X1 [K16342; EC 3.1.1.4]
128340804: cytosolic phospholipase A2 epsilon-like isoform X1 [K16342; EC 3.1.1.4]
128340805: cytosolic phospholipase A2 epsilon-like isoform X1 [K16342; EC 3.1.1.4]
128340806: cytosolic phospholipase A2 epsilon-like isoform X1 [K16342; EC 3.1.1.4]
128352414: cytosolic phospholipase A2 beta-like [K16342; EC 3.1.1.4]
128352626: cytosolic phospholipase A2 epsilon-like [K16342; EC 3.1.1.4]
PRKCB (128336440): protein kinase C beta type isoform X1 [K19662; EC 2.7.11.13]
